Gluconeogenesis in Paenibacillus uliginis N3/975

Class: Carbohydrate biosynthesis. Proteins placed by automatic annotation (unreviewed entries).

Member: glucose-6-phosphate isomerase (EC 5.3.1.9). Genes: pgi (SAMN05661091_1038, A0A1X7GSJ1)
  alpha-D-glucose 6-phosphate = beta-D-fructose 6-phosphate [RHEA:11816]
Member: triose-phosphate isomerase (EC 5.3.1.1). Genes: tpiA (SAMN05661091_5786, A0A1X7HUM3)
  D-glyceraldehyde 3-phosphate = dihydroxyacetone phosphate [RHEA:18585]
Member: L-serine ammonia-lyase (EC 4.3.1.17). Genes: SAMN05661091_5552 (A0A1X7HS47)
  L-serine = pyruvate + NH4(+) [RHEA:19169]
